Menaquinone biosynthesis in Neisseria flavescens NRL30031/H210

Class: Quinol/quinone metabolism. Proteins placed by automatic annotation (unreviewed entries).

Sub-pathway: menaquinol from 1,4-dihydroxy-2-naphthoate
Step 2 of 2: demethylmenaquinone methyltransferase (EC 2.1.1.163); 2-methoxy-6-polyprenyl-1,4-benzoquinol methylase (EC 2.1.1.201). Genes: ubiE (NEIFLAOT_00693, C0EL88)
  a 2-demethylmenaquinol + S-adenosyl-L-methionine = a menaquinol + S-adenosyl-L-homocysteine + H(+) [RHEA:42640]
  a 2-methoxy-6-(all-trans-polyprenyl)benzene-1,4-diol + S-adenosyl-L-methionine = a 5-methoxy-2-methyl-3-(all-trans-polyprenyl)benzene-1,4-diol + S-adenosyl-L-homocysteine + H(+) [RHEA:28286]
